Arginine biosynthesis in Azorhizobium caulinodans ORS 571

Genome GCF_000010525.1 (Alphaproteobacteria); 12 of 12 orthologous groups present.

- ArgA, N-acetylglutamate synthase (COG1246; EC 2.3.1.1): AZC_RS20400 (WP_012172496.1, 149 aa)
  L-glutamate + acetyl-CoA = N-acetyl-L-glutamate + CoA + H(+)
- ArgJ, Glutamate N-acetyltransferase (ornithine transacetylase) (COG1364; EC 2.3.1.1;EC 2.3.1.35): AZC_RS01600 (WP_012168845.1, 413 aa)
  L-glutamate + acetyl-CoA = N-acetyl-L-glutamate + CoA + H(+); N(2)-acetyl-L-ornithine + L-glutamate = N-acetyl-L-glutamate + L-ornithine
- ArgB, N-acetylglutamate kinase (COG0548; EC 2.7.2.8): AZC_RS03585 (WP_043878847.1, 301 aa)
  N-acetyl-L-glutamate + ATP = N-acetyl-L-glutamyl 5-phosphate + ADP
- ArgC, N-acetyl-gamma-glutamylphosphate reductase (COG0002; EC 1.2.1.38): AZC_RS05165 (WP_012169539.1, 324 aa), AZC_RS12990 (WP_043879315.1, 350 aa)
  N-acetyl-L-glutamate 5-semialdehyde + phosphate + NADP(+) = N-acetyl-L-glutamyl 5-phosphate + NADPH + H(+)
- ArgD, Acetylornithine aminotransferase (COG0160; EC 2.6.1.11): AZC_RS08540 (WP_012170173.1, 472 aa), AZC_RS20470 (WP_012172510.1, 475 aa)
  N(2)-acetyl-L-ornithine + 2-oxoglutarate = N-acetyl-L-glutamate 5-semialdehyde + L-glutamate
- ArgD, Acetylornithine aminotransferase (COG4992; EC 2.6.1.11;EC 2.6.1.17): AZC_RS20660 (WP_012172548.1, 402 aa)
  N(2)-acetyl-L-ornithine + 2-oxoglutarate = N-acetyl-L-glutamate 5-semialdehyde + L-glutamate; N-succinyl-(2S,6S)-2,6-diaminopimelate + 2-oxoglutarate = (S)-2-succinylamino-6-oxoheptanedioate + L-glutamate
- ArgE, Acetylornithine deacetylase (COG0624; EC 3.5.1.16): AZC_RS01015 (WP_012168732.1, 382 aa), AZC_RS02805 (WP_012169083.1, 390 aa), AZC_RS04015 (WP_043878862.1, 417 aa), AZC_RS04045 (WP_012169324.1, 409 aa), AZC_RS04115 (WP_043878866.1, 393 aa), AZC_RS04120 (WP_012169338.1, 469 aa), AZC_RS07990 (WP_012170076.1, 419 aa), AZC_RS10095 (WP_043879181.1, 413 aa), AZC_RS10740 (WP_012170601.1, 377 aa), AZC_RS11665 (WP_043879258.1, 386 aa), AZC_RS12630 (WP_012170966.1, 417 aa), AZC_RS15775 (WP_012171581.1, 459 aa)
  N(2)-acetyl-L-ornithine + H2O = L-ornithine + acetate
- CarA, Carbamoylphosphate synthase small subunit (COG0505; EC 6.3.5.5): AZC_RS18745 (WP_012172161.1, 401 aa)
  hydrogencarbonate + L-glutamine + 2 ATP + H2O = carbamoyl phosphate + L-glutamate + 2 ADP + phosphate + 2 H(+)
- CarB, Carbamoylphosphate synthase large subunit (COG0458; EC 6.3.5.5): AZC_RS05880 (WP_012169676.1, 1107 aa)
  hydrogencarbonate + L-glutamine + 2 ATP + H2O = carbamoyl phosphate + L-glutamate + 2 ADP + phosphate + 2 H(+)
- ArgF, Ornithine carbamoyltransferase (COG0078; EC 2.1.3.3): AZC_RS20655 (WP_012172547.1, 309 aa)
  carbamoyl phosphate + L-ornithine = L-citrulline + phosphate + H(+)
- ArgG, Argininosuccinate synthase (COG0137; EC 6.3.4.5): AZC_RS03805 (WP_012169276.1, 408 aa)
  L-citrulline + L-aspartate + ATP = 2-(N(omega)-L-arginino)succinate + AMP + diphosphate + H(+)
- ArgH, Argininosuccinate lyase (COG0165; EC 4.3.2.1): AZC_RS15675 (WP_012171561.1, 505 aa), AZC_RS19880 (WP_043880551.1, 503 aa), AZC_RS23880 (WP_012173181.1, 462 aa)
  2-(N(omega)-L-arginino)succinate = fumarate + L-arginine
